L-tyrosine biosynthesis in Colletotrichum orbiculare MAFF 240422

Class: Amino-acid biosynthesis. Proteins placed by automatic annotation (unreviewed entries).

Sub-pathway: (4-hydroxyphenyl)pyruvate from prephenate (NADP(+) route)
Step 1 of 1: prephenate dehydrogenase (NADP(+)) (EC 1.3.1.13). Genes: Cob_v008236 (A0A484FLI3)
  prephenate + NADP(+) = 3-(4-hydroxyphenyl)pyruvate + CO2 + NADPH [RHEA:21640]
